Organism: Homo sapiens
Category: Metabolite Pathway / Drug Action

Description
Mesoridazine, the besylate salt of a metabolite of thioridazine, is a phenothiazine tranquilizer and a first generation typical antipsychotic. Based upon animal studies, mesoridazine, as with other phenothiazines, acts indirectly on reticular formation, whereby neuronal activity into reticular formation is reduced without affecting its intrinsic ability to activate the cerebral cortex.

Proteins
5-hydroxytryptamine receptor 2A (HTR2A, P28223); Voltage-dependent P/Q-type calcium channel subunit alpha-1A (CACNA1A, O00555); Voltage-dependent L-type calcium channel subunit beta-1 (CACNB1, Q02641); Voltage-dependent calcium channel subunit alpha-2/delta-2 (CACNA2D2, Q9NY47); Synaptic vesicular amine transporter (SLC18A2, Q05940); Sodium-dependent serotonin transporter (SLC6A4, P31645); Tryptophan 5-hydroxylase 1 (TPH1, P17752); Aromatic-L-amino-acid decarboxylase (DDC, P20711)

Compounds and other labels in the diagram
4a-Hydroxytetrahydrobiopterin; 5-Hydroxy-L-tryptophan; Calcium; Carbon dioxide; L-Tryptophan; Mesoridazine; Oxygen; Pyridoxal 5'-phosphate; Serotonin; Sodium; Tetrahydrobiopterin

Reactions among these elements
1. L-Tryptophan + Tetrahydrobiopterin + Oxygen => 5-Hydroxy-L-tryptophan + 4a-Hydroxytetrahydrobiopterin; catalyst: Tryptophan 5-hydroxylase 1 (TPH1)
2. 5-Hydroxy-L-tryptophan => Serotonin + Carbon dioxide; catalyst: Aromatic-L-amino-acid decarboxylase (DDC)

References
PMID 29126136, PMID 30137788, PMID 2377472, PMID 7986090, PMID 15489334, PMID 2590185, PMID 1612608, PMID 1540578, PMID 11176968, PMID 10049321, PMID 8898206, PMID 1385409, PMID 1309651, PMID 7916667, PMID 9880589, PMID 10766861, PMID 10762351, PMID 8095030, PMID 8245983, PMID 790

Pathway: Mesoridazine Serotonin Antagonist Action Pathway (SMP0126524, PW128123)